Organism: Aegilops tauschii
Source: MapMan bin assignment (PLAZA 5.0)

Biogenesis factor (2):
AET5Gv20743900, AET4Gv20276500

Structural protein (8):
AET5Gv20456300 AET1Gv20987000 AET4Gv20069100 AET0Gv20041200 AET1Gv20484900 AET0Gv20166900 AET2Gv20922400 AET7Gv20580900

Peroxygenase (11):
AET6Gv20740900 AET7Gv20514900 AET4Gv20602400 AET6Gv20740400 AET2Gv20859200 AET6Gv20741100 AET2Gv20826100 AET6Gv20406600 AET7Gv20515100 AET3Gv20669300 AET7Gv20514700

Dehydrogenase (4):
AET2Gv20645400, AET5Gv20161500, AET5Gv21175000, AET5Gv21223100

Factor (2):
AET2Gv20226000 AET1Gv20258400

Factor (1):
AET3Gv21105000

Factor (3):
AET3Gv20651800, AET5Gv20576300, AET3Gv20673500

MapMan bin: Lipid metabolism > lipid droplet-associated activities
Identifier: 5.9
Parent bin: Lipid metabolism
Child terms with annotated genes: Lipid metabolism > lipid droplet-associated activities > lipid droplet biogenesis factor (SEIPIN) (2); Lipid metabolism > lipid droplet-associated activities > lipid droplet structural protein (OLEOSIN/OLO) (8); Lipid metabolism > lipid droplet-associated activities > peroxygenase (CALEOSIN/CLO/PXG) (11); Lipid metabolism > lipid droplet-associated activities > dehydrogenase (STEROLEOSIN/SLO/HSD) (4); Lipid metabolism > lipid droplet-associated activities > associated factor (LDAP) (2); Lipid metabolism > lipid droplet-associated activities > associated factor (LDIP) (1); Lipid metabolism > lipid droplet-associated activities > associated factor (OBAP) (3)
